Organism: Capnocytophaga granulosa. Proteins placed by automatic annotation (unreviewed entries).

Sub-pathway: 1-deoxy-D-xylulose 5-phosphate from D-glyceraldehyde 3-phosphate and pyruvate
Step 1 of 1: 1-deoxy-D-xylulose-5-phosphate synthase (EC 2.2.1.7). Genes: dxs (SAMN05444420_102221, A0A1H2TJX3)
  D-glyceraldehyde 3-phosphate + pyruvate + H(+) = 1-deoxy-D-xylulose 5-phosphate + CO2 [RHEA:12605]

Pathway: 1-deoxy-D-xylulose 5-phosphate biosynthesis (metabolic intermediate biosynthesis) in Capnocytophaga granulosa.
